VEGFC
Organism: Canis lupus familiaris

Receptors in cell-cell communication lists:
- FLT4: listed by ConnectomeDB2025; inferred from the human pair; PMID 12881528, 16530705, 27159393, 8617204, 8700872
- ITGA9: listed by ConnectomeDB2025; inferred from the human pair; PMID 15590642
- ITGB1: listed by ConnectomeDB2025; inferred from the human pair; PMID 15590642
- KDR: listed by ConnectomeDB2025; inferred from the human pair; PMID 11332691, 8617204
- NRP2: listed by ConnectomeDB2025; inferred from the human pair; PMID 16816121, 25752543